iMT1026V3 (YeastsModels): Arginine and proline metabolism
Organism: Komagataella phaffii GS115
6 reactions and 4 genes.

reaction | equation | compartment | EC | gene rule | PMID
acetylornithine deacetylase | H2O + N-Acetylornithine → Acetate + Ornithine | cytosol | 3.5.1.14 | PAS_chr1-1_0129 | - Closed in the default model.
2-dehydro-3-deoxy-phosphogluconate aldolase | 4-Hydroxy-2-oxoglutarate → Pyruvate + Glyoxylate | cytosol | 4.1.3.16 | - | -
pyrroline-5-carboxylate reductase (m) | 2 H+ + NADH + 1-Pyrroline-5-carboxylate → NAD+ + L-Proline | cytosol | 1.5.1.2 | PAS_chr4_0398 | -
L-Proline,2-oxoglutarate:oxygen oxidoreductase (4-hydroxylating) (ER) | 2-Oxoglutarate + Oxygen + L-Proline ⇌ CO2 + Succinate + trans-4-Hydroxy-L-proline | cytosol | 1.14.11.2 | - | -
puta3 | H2O + NAD+ + L-Glutamate 5-semialdehyde ⇌ 2 H+ + NADH + L-Glutamate | mitochondria | 1.5.1.12 | PAS_chr2-1_0853 or PAS_chr4_0254 | -
L-glutamate 5-semialdehyde dehydratase (spontaneous) | L-Glutamate 5-semialdehyde ⇌ H2O + H+ + 1-Pyrroline-5-carboxylate | mitochondria | - | - | -